# Nicotinate and nicotinamide metabolism - Polynucleobacter wuianus
KEGG pathway pwu00760
Organism: Polynucleobacter wuianus (Prokaryotes > Bacteria > Betaproteobacteria > Polynucleobacter)
Derived from the reference map by orthology, which does not show that the pathway is active here.
Class: Metabolism > Metabolism of cofactors and vitamins

[NAD biosynthesis, aspartate => quinolinate => NAD (module M00115, complete in this genome)]
(1) L-Aspartate => Iminoaspartate. L-Aspartate + Oxygen <=> Iminoaspartate + Hydrogen peroxide (R00481, EC 1.4.3.16). Catalysed by L-aspartate oxidase: A8O14_06250.
(2) Iminoaspartate => Quinolinate. Quinolinate + 2 H2O + Orthophosphate <=> Iminoaspartate + Glycerone phosphate (R04292, EC 2.5.1.72). Catalysed by quinolinate synthase: A8O14_06235.
(3) Quinolinate => Nicotinate D-ribonucleotide. Nicotinate D-ribonucleotide + Diphosphate + CO2 <=> Quinolinate + 5-Phospho-alpha-D-ribose 1-diphosphate (R03348, EC 2.4.2.19). Catalysed by nicotinate-nucleotide pyrophosphorylase (carboxylating): A8O14_06240.
(4) Nicotinate D-ribonucleotide <=> Deamino-NAD+. ATP + Nicotinate D-ribonucleotide <=> Diphosphate + Deamino-NAD+ (R03005, EC 2.7.7.18). Catalysed by nicotinate-nucleotide adenylyltransferase: A8O14_07365.
(5) Deamino-NAD+ => NAD+. ATP + Deamino-NAD+ + L-Glutamine + H2O <=> AMP + Diphosphate + NAD+ + L-Glutamate (R00257, EC 6.3.5.1). Catalysed by NAD+ synthase (glutamine-hydrolysing): A8O14_07025.

[Further reactions]
- Succinate semialdehyde => Succinate. Succinate semialdehyde + NAD+ + H2O <=> Succinate + NADH + H+ (R00713, EC 1.2.1.16). Catalysed by succinate-semialdehyde dehydrogenase / glutarate-semialdehyde dehydrogenase: gabD (A8O14_01405).
- Succinate semialdehyde => Succinate. Succinate semialdehyde + NADP+ + H2O <=> Succinate + NADPH + H+ (R00714, EC 1.2.1.16, 1.2.1.79). Catalysed by succinate-semialdehyde dehydrogenase / glutarate-semialdehyde dehydrogenase: gabD.
- (2R,3S)-2,3-Dimethylmalate <=> Propanoate + Pyruvate (R01355, EC 4.1.3.32). Catalysed by 2,3-dimethylmalate lyase: A8O14_06540.
- Nicotinate D-ribonucleotide => Nicotinate D-ribonucleoside. Nicotinate D-ribonucleotide + H2O <=> Nicotinate D-ribonucleoside + Orthophosphate (R03346, EC 3.1.3.5). Catalysed by 5'-nucleotidase: A8O14_06385, A8O14_07910, A8O14_10615; 5'/3'-nucleotidase: A8O14_03890.
- Nicotinamide D-ribonucleotide <=> NAD+. ATP + Nicotinamide D-ribonucleotide <=> Diphosphate + NAD+ (R00137, EC 2.7.7.18). Catalysed by nicotinate-nucleotide adenylyltransferase: A8O14_07365.
- NAD+ => NADP+. ATP + NAD+ <=> ADP + NADP+ (R00104, EC 2.7.1.23). Catalysed by NAD+ kinase: ppnK (A8O14_09845).
- NAD+ <=> NADP+. NADPH + NAD+ + H+ <=> NADP+ + NADH + H+ (R13176, EC 7.1.1.1). Catalysed by proton-translocating NAD(P)+ transhydrogenase subunit alpha: A8O14_09965, A8O14_09970; proton-translocating NAD(P)+ transhydrogenase subunit beta: A8O14_09975.
- Nicotinamide D-ribonucleotide => Nicotinate D-ribonucleotide. Nicotinamide D-ribonucleotide + H2O <=> Nicotinate D-ribonucleotide + Ammonia (R02322, EC 3.5.1.42). Catalysed by nicotinamide-nucleotide amidase: A8O14_01195.
- Nicotinamide D-ribonucleotide => Nicotinamide-beta-riboside. Nicotinamide D-ribonucleotide + H2O <=> Nicotinamide-beta-riboside + Orthophosphate (R02323, EC 3.1.3.5). Catalysed by 5'-nucleotidase: A8O14_06385, A8O14_07910, A8O14_10615; 5'/3'-nucleotidase: A8O14_03890.

[Compounds on the reference map, across all species]
NAD+; NADP+; Pyruvate; Succinate; L-Aspartate; Glycerone phosphate; Fumarate; Nicotinamide; Propanoate; Succinate semialdehyde; Nicotinate; 4-Aminobutanoate; Nicotinamide D-ribonucleotide; Nicotine; Deamino-NAD+; 2,3-Dimethylmaleate; 6-Hydroxynicotinate; (S)-6-Hydroxynicotine; 2,5-Dihydroxypyridine; Nicotinate D-ribonucleotide; 6-Hydroxypseudooxynicotine; Maleic acid; Maleamate; Methylitaconate; 1-Methylnicotinamide; 2-Methyleneglutarate; (R)-6-Hydroxynicotine; 2,6-Dihydroxypyridine; Nicotinamide-beta-riboside; 2,3,6-Trihydroxypyridine; (2R,3S)-2,3-Dimethylmalate; Quinolinate; 6-Oxo-1,4,5,6-tetrahydronicotinate; Nicotinurate; Iminoaspartate; Nicotinate D-ribonucleoside; N1-Methyl-2-pyridone-5-carboxamide; N1-Methyl-4-pyridone-5-carboxamide; 1-Methylpyrrolinium; 2,6-Dihydroxynicotinate; 2,6-Dihydroxypseudooxynicotine; 4-Methylaminobutyrate; 2,6-Dihydroxy-N-methylmyosmine; Blue pigment; 2-Formylglutarate; (R)-Nicotine; (S)-2-(Hydroxymethyl)glutarate; N-Formylmaleamic acid; 4-Oxo-1-(3-pyridyl)-1-butanone; 3-Succinoylpyridine; 6-Hydroxy-3-succinoylpyridine; Pseudooxynicotine; 3,3'-Bipyridine-2,2',5,5',6,6'-hexol; 5-(N-Methyl-4,5-dihydro-1H-pyrrol-2-yl)pyridin-2-ol; N-Methylmyosmine

[Modules complete in this genome]
- NAD biosynthesis, aspartate => quinolinate => NAD (M00115)

[Related pathways]
- Citrate cycle (TCA cycle); Alanine, aspartate and glutamate metabolism; Tryptophan metabolism; Pyruvate metabolism; C5-Branched dibasic acid metabolism
